Protoheme biosynthesis in Tritonibacter horizontis

Class: Porphyrin-containing compound metabolism. Proteins placed by automatic annotation (unreviewed entries).

Sub-pathway: protoheme from protoporphyrin-IX
Step 1 of 1: protoporphyrin ferrochelatase (EC 4.98.1.1); coproporphyrin ferrochelatase (EC 4.99.1.9). Genes: hemH (TRIHO_01960, A0A132C3U4)
  heme b + 2 H(+) = protoporphyrin IX + Fe(2+) [RHEA:22584]
  Fe-coproporphyrin III + 2 H(+) = coproporphyrin III + Fe(2+) [RHEA:49572]
